A KEGG organism pathway
Organism: Arcanobacterium wilhelmae (Prokaryotes > Bacteria > Actinomycetota > Arcanobacterium)
Projected from a reference pathway through KEGG orthologs, so not all of it need apply to this organism.

## Reaction sequence 1 (genes listed for only part of it)
1. beta-D-Glucose 6-phosphate => D-Glucono-1,5-lactone 6-phosphate. beta-D-Glucose 6-phosphate + NADP+ <=> D-Glucono-1,5-lactone 6-phosphate + NADPH + H+ (R02736, EC 1.1.1.363, 1.1.1.49). Catalysed by glucose-6-phosphate 1-dehydrogenase: zwf (P8A24_04585). Alternatively: beta-D-Glucose 6-phosphate + NAD+ <=> D-Glucono-1,5-lactone 6-phosphate + NADH + H+ (R10907, EC 1.1.1.363). Catalysed by glucose-6-phosphate 1-dehydrogenase: zwf.
2. D-Glucono-1,5-lactone 6-phosphate => 6-Phospho-D-gluconate. Reaction R02035. No gene is listed for this step.
3. 6-Phospho-D-gluconate => D-Ribulose 5-phosphate. 6-Phospho-D-gluconate + NADP+ <=> D-Ribulose 5-phosphate + CO2 + NADPH + H+ (R01528, EC 1.1.1.44). Catalysed by 6-phosphogluconate dehydrogenase: gndA (P8A24_00735). Alternatively: 6-Phospho-D-gluconate + NAD+ <=> D-Ribulose 5-phosphate + CO2 + NADH + H+ (R10221, EC 1.1.1.343). Catalysed by 6-phosphogluconate dehydrogenase: gndA.
4. D-Ribulose 5-phosphate <=> D-Xylulose 5-phosphate (R01529, EC 5.1.3.1). Catalysed by ribulose-phosphate 3-epimerase: rpe (P8A24_04730).
5. From the product of step 3: D-Ribulose 5-phosphate <=> D-Ribose 5-phosphate. D-Ribose 5-phosphate <=> D-Ribulose 5-phosphate (R01056, EC 5.3.1.6). Catalysed by ribose 5-phosphate isomerase B: P8A24_06270.
6. D-Ribose 5-phosphate + D-Xylulose 5-phosphate <=> Sedoheptulose 7-phosphate + D-Glyceraldehyde 3-phosphate. Sedoheptulose 7-phosphate + D-Glyceraldehyde 3-phosphate <=> D-Ribose 5-phosphate + D-Xylulose 5-phosphate (R01641, EC 2.2.1.1). Catalysed by transketolase: tkt (P8A24_04590).
7. Sedoheptulose 7-phosphate + D-Glyceraldehyde 3-phosphate <=> D-Erythrose 4-phosphate + D-Fructose 6-phosphate. Reaction R08575. No gene is listed for this step.
8. D-Erythrose 4-phosphate + D-Xylulose 5-phosphate <=> D-Fructose 6-phosphate + D-Glyceraldehyde 3-phosphate. D-Fructose 6-phosphate + D-Glyceraldehyde 3-phosphate <=> D-Erythrose 4-phosphate + D-Xylulose 5-phosphate (R01067, EC 2.2.1.1). Catalysed by transketolase: tkt.
9. D-Fructose 6-phosphate <=> alpha-D-Glucose 6-phosphate. alpha-D-Glucose 6-phosphate <=> D-Fructose 6-phosphate (R13199, EC 5.3.1.9). Catalysed by glucose-6-phosphate isomerase: pgi (P8A24_02700).
10. alpha-D-Glucose 6-phosphate <=> beta-D-Glucose 6-phosphate (R02739, EC 5.3.1.9). Catalysed by glucose-6-phosphate isomerase: pgi.

## Reaction sequence 2 (genes listed for only part of it)
1. D-Ribulose 5-phosphate + Formaldehyde <=> D-arabino-Hex-3-ulose 6-phosphate. Reaction R05338. No gene is listed for this step.
2. D-arabino-Hex-3-ulose 6-phosphate <=> D-Fructose 6-phosphate. Reaction R05339. No gene is listed for this step.
3. D-Fructose 6-phosphate => D-Fructose 1,6-bisphosphate. ATP + D-Fructose 6-phosphate <=> ADP + D-Fructose 1,6-bisphosphate (R00756, EC 2.7.1.11). Catalysed by 6-phosphofructokinase 1: P8A24_02690.
4. D-Fructose 1,6-bisphosphate <=> D-Glyceraldehyde 3-phosphate. D-Fructose 1,6-bisphosphate <=> Glycerone phosphate + D-Glyceraldehyde 3-phosphate (R01068, EC 4.1.2.13). Catalysed by fructose-bisphosphate aldolase, class II: fbaA (P8A24_07765).

## Further reactions
* 2-Dehydro-3-deoxy-6-phospho-D-gluconate <=> D-Glyceraldehyde 3-phosphate + Pyruvate (R05605, EC 4.1.2.14). Catalysed by 2-dehydro-3-deoxyphosphogluconate aldolase / (4S)-4-hydroxy-2-oxoglutarate aldolase: eda (P8A24_02095).
* D-Ribose 5-phosphate <=> 5-Phospho-alpha-D-ribose 1-diphosphate. ATP + D-Ribose 5-phosphate <=> AMP + 5-Phospho-alpha-D-ribose 1-diphosphate (R01049, EC 2.7.6.1). Catalysed by ribose-phosphate pyrophosphokinase: P8A24_01530.
* 2-Dehydro-3-deoxy-D-gluconate => 2-Dehydro-3-deoxy-6-phospho-D-gluconate. ATP + 2-Dehydro-3-deoxy-D-gluconate <=> ADP + 2-Dehydro-3-deoxy-6-phospho-D-gluconate (R01541, EC 2.7.1.45). Catalysed by 2-dehydro-3-deoxygluconokinase: P8A24_02100.
* D-Fructose 6-phosphate <=> D-Fructose 1,6-bisphosphate. Diphosphate + D-Fructose 6-phosphate <=> Orthophosphate + D-Fructose 1,6-bisphosphate (R00764, EC 2.7.1.90). Catalysed by diphosphate-dependent phosphofructokinase: P8A24_05250.
* alpha-D-Glucose 6-phosphate <=> beta-D-Fructose 6-phosphate (R02740, EC 5.3.1.9). Catalysed by glucose-6-phosphate isomerase: pgi.
* D-Ribose <=> D-Ribose 5-phosphate. ATP + D-Ribose <=> ADP + D-Ribose 5-phosphate (R01051, EC 2.7.1.15). Catalysed by ribokinase: rbsK (P8A24_06630).
* alpha-D-Ribose 1-phosphate <=> D-Ribose 5-phosphate (R01057, EC 5.4.2.2). Catalysed by phosphoglucomutase: pgm (P8A24_00745).
* 2-Deoxy-D-ribose 5-phosphate <=> D-Glyceraldehyde 3-phosphate. 2-Deoxy-D-ribose 5-phosphate <=> D-Glyceraldehyde 3-phosphate + Acetaldehyde (R01066, EC 4.1.2.4). Catalysed by deoxyribose-phosphate aldolase: deoC (P8A24_02815).
* Deoxyribose <=> 2-Deoxy-D-ribose 5-phosphate. 2-Deoxy-D-ribose 5-phosphate + ADP <=> Deoxyribose + ATP (R02750, EC 2.7.1.15, 2.7.1.229). Catalysed by ribokinase: rbsK.

This pathway is Pentose phosphate pathway - Arcanobacterium wilhelmae.
KEGG pathway awl00030
Class: Metabolism > Carbohydrate metabolism

## Modules complete in this genome
* Glucuronate degradation, glucuronate => pyruvate + glyceraldehyde-3P (M00061)
* PRPP biosynthesis, ribose-5P => PRPP (M00005)
